Methanobrevibacter gottschalkii (mohammadrezazargar/cowmunity1.0): Pentose and glucuronate interconversions
Organism: Methanobrevibacter gottschalkii
3 reactions and 3 genes.
The model file names no subsystems; reactions are grouped by the subsystem or pathway that their identifiers have in BiGG, VMH, KEGG or MetaCyc, so a group may be only a fragment of its pathway.

- UTP + Glucose-1-phosphate <=> PPi + UDP-glucose in the cytosol_0. UTP:alpha-D-glucose-1-phosphate uridylyltransferase (EC 2.7.7.9), encoded by fig|190974.3.peg.1844.
- ATP + D-Ribulose <=> ADP + H+ + D-Ribulose5-phosphate in the cytosol_0. ATP:D-ribulose 5-phosphotransferase (EC 2.7.1.16, 2.7.1.47), encoded by fig|190974.3.peg.270.
- NAD + Xylitol <=> NADH + H+ + D-Lyxulose in the cytosol_0. Xylitol:NAD+ 2-oxidoreductase (D-xylulose-forming) (EC 1.1.1.9), encoded by fig|190974.3.peg.1917.